Organism: Paraburkholderia tuberum. Proteins placed by automatic annotation (unreviewed entries).

Sub-pathway: 7,8-dihydroneopterin triphosphate from GTP
Step 1 of 1: GTP cyclohydrolase I (EC 3.5.4.16). Genes: folE (SAMN05445850_4700, A0A1H1JEU3), folE2 (SAMN05445850_5425, A0A1H1JQM0), folE (SAMN05445850_5629, A0A1H1JU73)
  GTP + H2O = 7,8-dihydroneopterin 3'-triphosphate + formate + H(+) [RHEA:17473]

Pathway: 7,8-dihydroneopterin triphosphate biosynthesis (cofactor biosynthesis) in Paraburkholderia tuberum.
